Organism: Sarcophilus harrisii. Proteins placed by automatic annotation (unreviewed entries).

Sub-pathway: isocitrate from oxaloacetate
Step 1 of 2: citrate synthase (unknown stereospecificity) (EC 2.3.3.16); citrate (Si)-synthase (EC 2.3.3.1). Genes: CS (G3VC49)
  oxaloacetate + acetyl-CoA + H2O = citrate + CoA + H(+) [RHEA:16845]
Step 2 of 2: aconitate hydratase (EC 4.2.1.3). Genes: ACO2 (G3W8J9)
  citrate = D-threo-isocitrate [RHEA:10336]

Sub-pathway: succinyl-CoA from 2-oxoglutarate (dehydrogenase route)
Step 1 of 1: dihydrolipoyllysine-residue succinyltransferase (EC 2.3.1.61). Genes: DLST (A0A7N4PQW8)
  N(6)-[(R)-dihydrolipoyl]-L-lysyl-[protein] + succinyl-CoA = N(6)-[(R)-S(8)-succinyldihydrolipoyl]-L-lysyl-[protein] + CoA [RHEA:15213]

Sub-pathway: succinate from succinyl-CoA (ligase route)
Step 1 of 1: succinate--CoA ligase (ADP-forming) (EC 6.2.1.5). Genes: SUCLA2 (G3VW25)
  succinate + ATP + CoA = succinyl-CoA + ADP + phosphate [RHEA:17661]
Step 1 of 1: succinate--CoA ligase (ADP-forming) (EC 6.2.1.5); succinate--CoA ligase (GDP-forming) (EC 6.2.1.4). Genes: SUCLG1 (G3VR96)
  succinate + ATP + CoA = succinyl-CoA + ADP + phosphate [RHEA:17661]
  GTP + succinate + CoA = succinyl-CoA + GDP + phosphate [RHEA:22120]
Step 1 of 1: succinate--CoA ligase (GDP-forming) (EC 6.2.1.4). Genes: SUCLG2 (A0A7N4PID6)
  GTP + succinate + CoA = succinyl-CoA + GDP + phosphate [RHEA:22120]

Sub-pathway: fumarate from succinate (eukaryal route)
Step 1 of 1: succinate dehydrogenase (EC 1.3.5.1). Genes: SDHA (G3X1W7)
  a quinone + succinate = fumarate + a quinol [RHEA:40523]
  (R)-malate + a quinone = enol-oxaloacetate + a quinol [RHEA:79827]
  (S)-malate + a quinone = enol-oxaloacetate + a quinol [RHEA:79831]
  a ubiquinone + succinate = a ubiquinol + fumarate [RHEA:13713]
Step 1 of 1: succinate dehydrogenase (EC 1.3.5.1). Genes: SDHB (G3W0L9)
  a quinone + succinate = fumarate + a quinol [RHEA:40523]
  (S)-malate + a quinone = enol-oxaloacetate + a quinol [RHEA:79831]
  (R)-malate + a quinone = enol-oxaloacetate + a quinol [RHEA:79827]
Step 1 of 1: succinate dehydrogenase (EC 1.3.5.1). Genes: SDHA (A0A7N4V705)
  (R)-malate + a quinone = enol-oxaloacetate + a quinol [RHEA:79827]
  (S)-malate + a quinone = enol-oxaloacetate + a quinol [RHEA:79831]
  a ubiquinone + succinate = a ubiquinol + fumarate [RHEA:13713]

Sub-pathway: (S)-malate from fumarate
Step 1 of 1: fumarate hydratase (EC 4.2.1.2). Genes: FH (G3WGT2)
  (S)-malate = fumarate + H2O [RHEA:12460]

Not placed at a step:
Other members. Genes: SUCLA2 (A0A7N4P8N0)

Pathway: tricarboxylic acid cycle (carbohydrate metabolism) in Sarcophilus harrisii.
